Organism: Acidocella aminolytica 101 = DSM 11237. Proteins placed by automatic annotation (unreviewed entries).

Sub-pathway: 5-aminolevulinate from glycine
Step 1 of 1: 5-aminolevulinate synthase (EC 2.3.1.37). Genes: Aam_091_010 (A0A0D6PJJ8)
  succinyl-CoA + glycine + H(+) = 5-aminolevulinate + CO2 + CoA [RHEA:12921]

Sub-pathway: coproporphyrinogen-III from 5-aminolevulinate
Step 1 of 4: porphobilinogen synthase (EC 4.2.1.24). Genes: Aam_020_128 (A0A0D6PES1)
  2 5-aminolevulinate = porphobilinogen + 2 H2O + H(+) [RHEA:24064]
Step 2 of 4: hydroxymethylbilane synthase (EC 2.5.1.61). Genes: hemC (Aam_092_020, A0A0D6PKW5)
  4 porphobilinogen + H2O = hydroxymethylbilane + 4 NH4(+) [RHEA:13185]
Step 4 of 4: uroporphyrinogen decarboxylase (EC 4.1.1.37). Genes: hemE (Aam_025_079, A0A0D6PEC8)
  uroporphyrinogen III + 4 H(+) = coproporphyrinogen III + 4 CO2 [RHEA:19865]

Sub-pathway: protoporphyrinogen-IX from coproporphyrinogen-III (AdoMet route)
Step 1 of 1: coproporphyrinogen dehydrogenase (EC 1.3.98.3). Genes: Aam_039_039 (A0A0D6PER9)
  coproporphyrinogen III + 2 S-adenosyl-L-methionine = protoporphyrinogen IX + 2 5'-deoxyadenosine + 2 L-methionine + 2 CO2 [RHEA:15425]

Sub-pathway: protoporphyrinogen-IX from coproporphyrinogen-III (O2 route)
Step 1 of 1: coproporphyrinogen oxidase (EC 1.3.3.3). Genes: hemF (Aam_070_001, A0A0D6PJM2)
  coproporphyrinogen III + O2 + 2 H(+) = protoporphyrinogen IX + 2 CO2 + 2 H2O [RHEA:18257]

Sub-pathway: protoporphyrin-IX from protoporphyrinogen-IX
Step 1 of 1. Genes: Aam_025_082 (A0A0D6PFT0)
  protoporphyrinogen IX + 3 A = protoporphyrin IX + 3 AH2 [RHEA:62000]

Pathway: protoporphyrin-IX biosynthesis (porphyrin-containing compound metabolism) in Acidocella aminolytica 101 = DSM 11237.
